Heme synthesis in Photobacterium phosphoreum
Subsystem of Photobacterium_phosphoreum_S39_bc34 (TheMEMOLab/SalmonMicrobialGenomeAtlas_SMGA), a genome-scale metabolic model of Photobacterium phosphoreum. It holds 9 reactions and 10 genes.

1. Ferrochelatase, Cytosol (FCLTc)
   Fe2+ + Protoporphyrin -> 2 proton + Protoheme  (cytosol)
   Genes: Photobacterium_phosphoreum_S39_bc34__testmultiplegenomes.RAST.CDS.978

2. Heme O synthase (HEMEOS), EC 2.5.1.-
   Farnesyl diphosphate + Water + Protoheme -> Heme O + Diphosphate  (cytosol)
   Genes: Photobacterium_phosphoreum_S39_bc34__testmultiplegenomes.RAST.CDS.3753 or Photobacterium_phosphoreum_S39_bc34__testmultiplegenomes.RAST.CDS.1964

3. glutamate-1-semialdehyde aminotransferase (G1SAT), EC 5.4.3.8
   L-Glutamate 1-semialdehyde <-> 5-Amino-4-oxopentanoate  (cytosol)
   Genes: Photobacterium_phosphoreum_S39_bc34__testmultiplegenomes.RAST.CDS.1436

4. Porphobilinogen Synthase (PPBNGS), EC 4.2.1.24
   2 5-Amino-4-oxopentanoate -> 2 Water + proton + Porphobilinogen  (cytosol)
   Genes: Photobacterium_phosphoreum_S39_bc34__testmultiplegenomes.RAST.CDS.3991 or Photobacterium_phosphoreum_S39_bc34__testmultiplegenomes.RAST.CDS.1768

5. Hydroxymethylbilane Synthase (HMBS), EC 2.5.1.61, 4.3.1.8
   Water + 4 Porphobilinogen -> Hydroxymethylbilane + 4 Ammonium  (cytosol)
   Genes: Photobacterium_phosphoreum_S39_bc34__testmultiplegenomes.RAST.CDS.1760

6. Uroporphyrinogen-Iii Synthase (UPP3S), EC 4.2.1.75
   Hydroxymethylbilane -> Water + Uroporphyrinogen III  (cytosol)
   Genes: Photobacterium_phosphoreum_S39_bc34__testmultiplegenomes.RAST.CDS.1761

7. Uroporphyrinogen Decarboxylase (Uroporphyrinogen Iii) (UPPDC1), EC 4.1.1.37
   4 proton + Uroporphyrinogen III -> 4 Carbon dioxide + Coproporphyrinogen III  (cytosol)
   Genes: Photobacterium_phosphoreum_S39_bc34__testmultiplegenomes.RAST.CDS.1678

8. Coproporphyrinogen Oxidase (O2 Required) (CPPPGO), EC 1.3.3.3
   Coproporphyrinogen III + 2 proton + O2 -> 2 Carbon dioxide + 2 Water + Protoporphyrinogen IX  (cytosol)
   Genes: Photobacterium_phosphoreum_S39_bc34__testmultiplegenomes.RAST.CDS.1794

9. uroporphyrinogen decarboxylase (uroporphyrinogen I) (UPPDC2b)
   UroporphyrinogenI + 4 proton -> 4 Carbon dioxide + Coproporphyrinogen I  (cytosol)
   Genes: Photobacterium_phosphoreum_S39_bc34__testmultiplegenomes.RAST.CDS.1678

Genes: Photobacterium_phosphoreum_S39_bc34__testmultiplegenomes.RAST.CDS.1794, Photobacterium_phosphoreum_S39_bc34__testmultiplegenomes.RAST.CDS.978, Photobacterium_phosphoreum_S39_bc34__testmultiplegenomes.RAST.CDS.1436, Photobacterium_phosphoreum_S39_bc34__testmultiplegenomes.RAST.CDS.3753, Photobacterium_phosphoreum_S39_bc34__testmultiplegenomes.RAST.CDS.1964, Photobacterium_phosphoreum_S39_bc34__testmultiplegenomes.RAST.CDS.1760, Photobacterium_phosphoreum_S39_bc34__testmultiplegenomes.RAST.CDS.3991, Photobacterium_phosphoreum_S39_bc34__testmultiplegenomes.RAST.CDS.1768, Photobacterium_phosphoreum_S39_bc34__testmultiplegenomes.RAST.CDS.1761, Photobacterium_phosphoreum_S39_bc34__testmultiplegenomes.RAST.CDS.1678